Pathway: alpha-Linolenic acid metabolism - Paracoccus aestuarii
KEGG pathway paex00592
Organism: Paracoccus aestuarii (Prokaryotes > Bacteria > Alphaproteobacteria > Paracoccus)
Derived from the reference map by orthology, which does not show that the pathway is active here.
Class: Metabolism > Lipid metabolism

[Reactions]
3-Oxo-OPC8-CoA => OPC6-CoA. OPC6-CoA + Acetyl-CoA <=> CoA + 3-Oxo-OPC8-CoA (R07891, EC 2.3.1.16). Catalysed by acetyl-CoA acyltransferase: JHW48_14040.
3-Oxo-OPC6-CoA => OPC4-CoA. OPC4-CoA + Acetyl-CoA <=> CoA + 3-Oxo-OPC6-CoA (R07895, EC 2.3.1.16). Catalysed by acetyl-CoA acyltransferase: JHW48_14040.
3-Oxo-OPC4-CoA => (+)-7-Isojasmonic acid CoA. (+)-7-Isojasmonic acid CoA + Acetyl-CoA <=> CoA + 3-Oxo-OPC4-CoA (R07899, EC 2.3.1.16). Catalysed by acetyl-CoA acyltransferase: JHW48_14040.
